A KEGG organism pathway
Organism: Caldinitratiruptor microaerophilus (Prokaryotes > Bacteria > Clostridia > Caldinitratiruptor)
The steps and any description are KEGG's general ones. This genome's genes are matched to them by orthology.

Reaction sequence 1
1. Phosphoenolpyruvate + D-Erythrose 4-phosphate => 2-Dehydro-3-deoxy-D-arabino-heptonate 7-phosphate. Phosphoenolpyruvate + D-Erythrose 4-phosphate + H2O <=> 2-Dehydro-3-deoxy-D-arabino-heptonate 7-phosphate + Orthophosphate (R01826, EC 2.5.1.54). Catalysed by 3-deoxy-7-phosphoheptulonate synthase: caldi_17210.
2. 2-Dehydro-3-deoxy-D-arabino-heptonate 7-phosphate => 3-Dehydroquinate. 2-Dehydro-3-deoxy-D-arabino-heptonate 7-phosphate <=> 3-Dehydroquinate + Orthophosphate (R03083, EC 4.2.3.4). Catalysed by 3-dehydroquinate synthase: aroB (caldi_13770).
3. 3-Dehydroquinate <=> 3-Dehydroshikimate. 3-Dehydroquinate <=> 3-Dehydroshikimate + H2O (R03084, EC 4.2.1.10). Catalysed by 3-dehydroquinate dehydratase II: aroQ (caldi_09570).
4. 3-Dehydroshikimate <=> Shikimate. Shikimate + NADP+ <=> 3-Dehydroshikimate + NADPH + H+ (R02413, EC 1.1.1.25). Catalysed by shikimate dehydrogenase: aroE (caldi_13810).
5. Shikimate => Shikimate 3-phosphate. ATP + Shikimate <=> ADP + Shikimate 3-phosphate (R02412, EC 2.7.1.71). Catalysed by shikimate kinase: aroK (caldi_13780).
6. Shikimate 3-phosphate <=> 5-O-(1-Carboxyvinyl)-3-phosphoshikimate. Phosphoenolpyruvate + Shikimate 3-phosphate <=> Orthophosphate + 5-O-(1-Carboxyvinyl)-3-phosphoshikimate (R03460, EC 2.5.1.19). Catalysed by 3-phosphoshikimate 1-carboxyvinyltransferase: caldi_17190.
7. 5-O-(1-Carboxyvinyl)-3-phosphoshikimate => Chorismate. 5-O-(1-Carboxyvinyl)-3-phosphoshikimate <=> Chorismate + Orthophosphate (R01714, EC 4.2.3.5). Catalysed by chorismate synthase: aroC (caldi_13790).

Reaction sequence 2
1. Chorismate => Anthranilate. Chorismate + Ammonia <=> Anthranilate + Pyruvate + H2O (R00985, EC 4.1.3.27). Catalysed by anthranilate synthase component I: trpE (caldi_17280); anthranilate synthase component II: caldi_17270. Alternatively: Chorismate + L-Glutamine <=> Anthranilate + Pyruvate + L-Glutamate (R00986, EC 4.1.3.27). Catalysed by anthranilate synthase component I: trpE; anthranilate synthase component II: caldi_17270.
2. Anthranilate <=> N-(5-Phospho-D-ribosyl)anthranilate. N-(5-Phospho-D-ribosyl)anthranilate + Diphosphate <=> Anthranilate + 5-Phospho-alpha-D-ribose 1-diphosphate (R01073, EC 2.4.2.18). Catalysed by anthranilate phosphoribosyltransferase: trpD (caldi_17260).
3. N-(5-Phospho-D-ribosyl)anthranilate <=> 1-(2-Carboxyphenylamino)-1-deoxy-D-ribulose 5-phosphate (R03509, EC 5.3.1.24). Catalysed by phosphoribosylanthranilate isomerase: trpF (caldi_17240).
4. 1-(2-Carboxyphenylamino)-1-deoxy-D-ribulose 5-phosphate <=> Indoleglycerol phosphate. 1-(2-Carboxyphenylamino)-1-deoxy-D-ribulose 5-phosphate <=> Indoleglycerol phosphate + CO2 + H2O (R03508, EC 4.1.1.48). Catalysed by indole-3-glycerol phosphate synthase: trpC (caldi_17250).
5. Indoleglycerol phosphate <=> L-Tryptophan. L-Serine + Indoleglycerol phosphate <=> L-Tryptophan + D-Glyceraldehyde 3-phosphate + H2O (R02722, EC 4.2.1.20). Catalysed by tryptophan synthase alpha chain: trpA (caldi_17220); tryptophan synthase beta chain: trpB (caldi_17230).

Reaction sequence 3
1. Chorismate <=> Prephenate (R01715, EC 5.4.99.5). Catalysed by chorismate mutase: aroH (caldi_15290).
2. Prephenate => Phenylpyruvate. Prephenate <=> Phenylpyruvate + H2O + CO2 (R01373, EC 4.2.1.51). Catalysed by prephenate dehydratase: pheA (caldi_00150).
3. Phenylpyruvate <=> L-Phenylalanine. L-Phenylalanine + 2-Oxoglutarate <=> Phenylpyruvate + L-Glutamate (R00694, EC 2.6.1.1, 2.6.1.9). Catalysed by aspartate aminotransferase: caldi_01690, caldi_20570; histidinol-phosphate aminotransferase: hisC (caldi_23550).

Reaction sequence 4
1. Chorismate <=> Prephenate. Reaction R01715 (aroH), as in step 1 of reaction sequence 3.
2. Prephenate <=> 3-(4-Hydroxyphenyl)pyruvate. Prephenate + NAD+ <=> 3-(4-Hydroxyphenyl)pyruvate + CO2 + NADH + H+ (R01728, EC 1.3.1.12). Catalysed by prephenate dehydrogenase: tyrA (caldi_17200).
3. 3-(4-Hydroxyphenyl)pyruvate <=> L-Tyrosine. L-Tyrosine + 2-Oxoglutarate <=> 3-(4-Hydroxyphenyl)pyruvate + L-Glutamate (R00734, EC 2.6.1.1, 2.6.1.9). Catalysed by aspartate aminotransferase: caldi_01690, caldi_20570; histidinol-phosphate aminotransferase: hisC.

Further reactions
L-Arogenate => L-Phenylalanine. L-Arogenate <=> L-Phenylalanine + H2O + CO2 (R00691, EC 4.2.1.51). Catalysed by prephenate dehydratase: pheA.
Indoleglycerol phosphate <=> Indole. Indoleglycerol phosphate <=> Indole + D-Glyceraldehyde 3-phosphate (R02340, EC 4.2.1.20). Catalysed by tryptophan synthase alpha chain: trpA; tryptophan synthase beta chain: trpB.
Indole => L-Tryptophan. L-Serine + Indole <=> L-Tryptophan + H2O (R00674, EC 4.2.1.20). Catalysed by tryptophan synthase alpha chain: trpA; tryptophan synthase beta chain: trpB.

Name of this pathway: Phenylalanine, tyrosine and tryptophan biosynthesis - Caldinitratiruptor microaerophilus
KEGG pathway cmic00400
Class: Metabolism > Amino acid metabolism

Modules complete in this genome
Shikimate pathway, phosphoenolpyruvate + erythrose-4P => chorismate (M00022)
Tryptophan biosynthesis, chorismate => tryptophan (M00023)
